A KEGG organism pathway
Organism: Porphyromonas crevioricanis (Prokaryotes > Bacteria > Bacteroidota > Porphyromonas)
Genes are placed on KEGG's reference pathway by orthology. The organism may not use every step.

[Reaction sequence 1 (genes listed for only part of it)]
Step 1: GTP => 2,5-Diamino-6-(5-phospho-D-ribosylamino)pyrimidin-4(3H)-one. GTP + 4 H2O <=> Formate + 2,5-Diamino-6-(5-phospho-D-ribosylamino)pyrimidin-4(3H)-one + 2 Orthophosphate (R00425, EC 3.5.4.25). Catalysed by 3,4-dihydroxy 2-butanone 4-phosphate synthase / GTP cyclohydrolase II: ribBA (NCTC12858_01459).
Step 2: 2,5-Diamino-6-(5-phospho-D-ribosylamino)pyrimidin-4(3H)-one => 5-Amino-6-(5'-phosphoribosylamino)uracil. 2,5-Diamino-6-(5-phospho-D-ribosylamino)pyrimidin-4(3H)-one + H2O <=> 5-Amino-6-(5'-phosphoribosylamino)uracil + Ammonia (R03459, EC 3.5.4.26). Catalysed by diaminohydroxyphosphoribosylaminopyrimidine deaminase / 5-amino-6-(5-phosphoribosylamino)uracil reductase: ribD_2 (NCTC12858_01535).
Step 3: 5-Amino-6-(5'-phosphoribosylamino)uracil => 5-Amino-6-(5'-phospho-D-ribitylamino)uracil. 5-Amino-6-(5'-phospho-D-ribitylamino)uracil + NADP+ <=> 5-Amino-6-(5'-phosphoribosylamino)uracil + NADPH + H+ (R03458, EC 1.1.1.193). Catalysed by diaminohydroxyphosphoribosylaminopyrimidine deaminase / 5-amino-6-(5-phosphoribosylamino)uracil reductase: ribD_2.
Step 4: 5-Amino-6-(5'-phospho-D-ribitylamino)uracil => 5-Amino-6-(1-D-ribitylamino)uracil. Reaction R07280. No gene is listed for this step.
Step 5: New starting compound: D-Ribulose 5-phosphate => L-3,4-Dihydroxybutan-2-one 4-phosphate. D-Ribulose 5-phosphate <=> L-3,4-Dihydroxybutan-2-one 4-phosphate + Formate (R07281, EC 4.1.99.12). Catalysed by 3,4-dihydroxy 2-butanone 4-phosphate synthase / GTP cyclohydrolase II: ribBA.
Step 6: 5-Amino-6-(1-D-ribitylamino)uracil + L-3,4-Dihydroxybutan-2-one 4-phosphate => 6,7-Dimethyl-8-(D-ribityl)lumazine. 5-Amino-6-(1-D-ribitylamino)uracil + L-3,4-Dihydroxybutan-2-one 4-phosphate <=> 6,7-Dimethyl-8-(D-ribityl)lumazine + 2 H2O + Orthophosphate (R04457, EC 2.5.1.78). Catalysed by 6,7-dimethyl-8-ribityllumazine synthase: ribH (NCTC12858_01143).
Step 7: 6,7-Dimethyl-8-(D-ribityl)lumazine => Riboflavin. 2 6,7-Dimethyl-8-(D-ribityl)lumazine <=> Riboflavin + 5-Amino-6-(1-D-ribitylamino)uracil (R00066, EC 2.5.1.9). Catalysed by riboflavin synthase: ribE (NCTC12858_01408).
Step 8: Riboflavin => FMN. ATP + Riboflavin <=> ADP + FMN (R00549, EC 2.7.1.26). Catalysed by riboflavin kinase / FMN adenylyltransferase: ribF (NCTC12858_00932).
Step 9: FMN => FAD. ATP + FMN <=> Diphosphate + FAD (R00161, EC 2.7.7.2). Catalysed by riboflavin kinase / FMN adenylyltransferase: ribF.

[Compounds on the reference map, across all species]
FAD; GTP; FMN; D-Ribulose 5-phosphate; Dimethylallyl diphosphate; Riboflavin; Ribitol; Reduced riboflavin; 5-Amino-6-(5'-phosphoribosylamino)uracil; 2,5-Diamino-6-(5-phospho-D-ribosylamino)pyrimidin-4(3H)-one; FADH2; Prenol; Lumichrome; Reduced FMN; Dimethylbenzimidazole; 6,7-Dimethyl-8-(D-ribityl)lumazine; 5-Amino-6-(5'-phospho-D-ribitylamino)uracil; 5-Amino-6-(1-D-ribitylamino)uracil; 7-Hydroxy-6-methyl-8-ribityllumazine; L-3,4-Dihydroxybutan-2-one 4-phosphate; 2-Amino-5-formylamino-6-(5-phospho-D-ribosylamino)pyrimidin-4(3H)-one; 2,5-Diamino-6-(5-phospho-D-ribitylamino)pyrimidin-4(3H)-one; Dimethylallyl phosphate; Prenylated FMNH2

This pathway is Riboflavin metabolism - Porphyromonas crevioricanis.
KEGG pathway pcre00740
Class: Metabolism > Metabolism of cofactors and vitamins

[Related pathways]
* Pentose phosphate pathway; Pentose and glucuronate interconversions; Purine metabolism; Porphyrin metabolism; Terpenoid backbone biosynthesis
